Pathway: Nicotinate and nicotinamide metabolism - Cyprinodon tularosa (White Sands pupfish)
KEGG pathway ctul00760
Organism: Cyprinodon tularosa (White Sands pupfish) (Eukaryotes > Animals > Fishes > other Teleostei)
The steps and any description are KEGG's general ones. This genome's genes are matched to them by orthology.
Class: Metabolism > Metabolism of cofactors and vitamins

NAD biosynthesis, aspartate => quinolinate => NAD (module M00115, partly present):
Step 1: L-Aspartate => Iminoaspartate. L-Aspartate + NAD+ <=> Iminoaspartate + NADH + H+ (R07410, EC 1.4.1.21). Catalysed by aspartate dehydrogenase: aspdh (119781683). Alternatively: L-Aspartate + NADP+ <=> Iminoaspartate + NADPH + H+ (R07407, EC 1.4.1.21). Catalysed by aspartate dehydrogenase: aspdh.
Step 2: Iminoaspartate => Quinolinate. Reaction R04292. No gene is listed for this step.
Step 3: Quinolinate => Nicotinate D-ribonucleotide. Nicotinate D-ribonucleotide + Diphosphate + CO2 <=> Quinolinate + 5-Phospho-alpha-D-ribose 1-diphosphate (R03348, EC 2.4.2.19). Catalysed by nicotinate-nucleotide pyrophosphorylase (carboxylating): 119779347.
Step 4: Nicotinate D-ribonucleotide <=> Deamino-NAD+. ATP + Nicotinate D-ribonucleotide <=> Diphosphate + Deamino-NAD+ (R03005, EC 2.7.7.1, 2.7.7.18). Catalysed by nicotinamide mononucleotide adenylyltransferase: nmnat2 (119773168), nmnat3 (119774000), 119797091.
Step 5: Deamino-NAD+ => NAD+. ATP + Deamino-NAD+ + L-Glutamine + H2O <=> AMP + Diphosphate + NAD+ + L-Glutamate (R00257, EC 6.3.5.1). Catalysed by NAD+ synthase (glutamine-hydrolysing): nadsyn1 (119772683).

Further reactions:
- Nicotinate D-ribonucleotide <=> Nicotinate. Nicotinate D-ribonucleotide + Diphosphate + ADP + Orthophosphate <=> Nicotinate + 5-Phospho-alpha-D-ribose 1-diphosphate + ATP + H2O + H+ (R01724, EC 6.3.4.21). Catalysed by nicotinate phosphoribosyltransferase: naprt (119787621).
- Nicotinate D-ribonucleotide => Nicotinate D-ribonucleoside. Nicotinate D-ribonucleotide + H2O <=> Nicotinate D-ribonucleoside + Orthophosphate (R03346, EC 3.1.3.5). Catalysed by 5'-nucleotidase: 119771546, 119771547, nt5c1bb (119771564), nt5c2l1 (119771584), nt5c2a (119772200), 119780170, 119785224, nt5c2b (119787073), 119789533; 5'-nucleotidase: 119779331.
- Nicotinate D-ribonucleoside <=> Nicotinate. Nicotinate D-ribonucleoside + Orthophosphate <=> Nicotinate + alpha-D-Ribose 1-phosphate + H+ (R02295, EC 2.4.2.1). Catalysed by purine-nucleoside phosphorylase: pnp5b (119779631), pnp4a (119780696), pnp4b (119780907), pnp5a (119787447), pnp6 (119796819).
- Nicotinate D-ribonucleoside => Nicotinate D-ribonucleotide. Nicotinate D-ribonucleotide + ADP <=> Nicotinate D-ribonucleoside + ATP (R03347, EC 2.7.1.173). Catalysed by nicotinamide/nicotinate riboside kinase: mibp2 (119782441), mibp (119785804), nmrk2 (119787894), nmrk1 (119798570).
- Deamino-NAD+ => Nicotinate D-ribonucleotide. Deamino-NAD+ + H2O <=> AMP + Nicotinate D-ribonucleotide (R03004, EC 3.6.1.22, 3.6.1.9). Catalysed by ectonucleotide pyrophosphatase/phosphodiesterase family member 1/3: 119779896, enpp1 (119787847); NAD+ diphosphatase: nudt12 (119784847), nudt13 (119792891).
- NAD+ => Nicotinamide. NAD+ + H2O <=> Nicotinamide + ADP-ribose (R00102, EC 3.2.2.6). Catalysed by ADP-ribosyl cyclase 1: 119798421, 119798436, 119798439; NAD(+) hydrolase SARM1: sarm1 (119782837).
- 1-Methylnicotinamide => N1-Methyl-4-pyridone-5-carboxamide. 1-Methylnicotinamide + Oxygen + H2O <=> N1-Methyl-4-pyridone-5-carboxamide + Hydrogen peroxide + H+ (R04085, EC 1.2.3.1). Catalysed by aldehyde oxidase: aox6 (119791441).
- 1-Methylnicotinamide => N1-Methyl-2-pyridone-5-carboxamide. 1-Methylnicotinamide + Oxygen + H2O <=> N1-Methyl-2-pyridone-5-carboxamide + Hydrogen peroxide + H+ (R08408, EC 1.2.3.1). Catalysed by aldehyde oxidase: aox6.
- NAD+ => Nicotinamide D-ribonucleotide. NAD+ + H2O <=> AMP + Nicotinamide D-ribonucleotide (R00103, EC 3.6.1.22, 3.6.1.9). Catalysed by ectonucleotide pyrophosphatase/phosphodiesterase family member 1/3: 119779896, enpp1; NAD+ diphosphatase: nudt12, nudt13.
- Nicotinamide D-ribonucleotide <=> NAD+. ATP + Nicotinamide D-ribonucleotide <=> Diphosphate + NAD+ (R00137, EC 2.7.7.1, 2.7.7.18). Catalysed by nicotinamide mononucleotide adenylyltransferase: nmnat2, nmnat3, 119797091.
- NAD+ => NADP+. ATP + NAD+ <=> ADP + NADP+ (R00104, EC 2.7.1.23). Catalysed by NAD+ kinase: nadk2 (119780563), nadkb (119787906), nadka (119788597).
- NADP+ => Nicotinamide. NADP+ + Nicotinate <=> Nicotinamide + Nicotinic acid adenine dinucleotide phosphate (R00119, EC 2.4.99.20). Catalysed by ADP-ribosyl cyclase 1: 119798421, 119798436, 119798439.
- NAD+ => Nicotinamide. NAD+ + Histone N6-acetyl-L-lysine + H2O <=> Nicotinamide + Histone-L-lysine + O-Acetyl-ADP-ribose + H+ (R10633, EC 2.3.1.286). Catalysed by NAD-dependent protein deacetylase sirtuin 1: sirt1 (119782891); NAD-dependent protein deacetylase sirtuin 2: sirt2 (119775270); NAD-dependent protein deacetylase sirtuin 3: sirt3 (119780599), si:dkey-103i16.6 (119793041); NAD-dependent protein deacetylase/lipoamidase sirtuin 4: sirt4 (119784356); NAD-dependent protein deacetylase sirtuin 5: sirt5 (119787608), 119795717; NAD-dependent protein deacetylase sirtuin 6: sirt6 (119773554); NAD-dependent protein deacetylase sirtuin 7: sirt7 (119783271).
- NAD+ => Nicotinamide. NAD+ + Protein N6-acetyl-L-lysine + H2O <=> Nicotinamide + Protein lysine + O-Acetyl-ADP-ribose + H+ (R10634, EC 2.3.1.286). Catalysed by NAD-dependent protein deacetylase sirtuin 1: sirt1; NAD-dependent protein deacetylase sirtuin 2: sirt2; NAD-dependent protein deacetylase sirtuin 3: sirt3, si:dkey-103i16.6; NAD-dependent protein deacetylase/lipoamidase sirtuin 4: sirt4; NAD-dependent protein deacetylase sirtuin 5: sirt5, 119795717; NAD-dependent protein deacetylase sirtuin 6: sirt6; NAD-dependent protein deacetylase sirtuin 7: sirt7.
- NAD+ <=> NADP+. NADPH + NAD+ + H+ <=> NADP+ + NADH + H+ (R13176, EC 7.1.1.1). Catalysed by proton-translocating NAD(P)+ transhydrogenase: 119782425, nnt (119782596).
- Nicotinamide D-ribonucleotide <=> Nicotinamide. Nicotinamide D-ribonucleotide + Diphosphate <=> Nicotinamide + 5-Phospho-alpha-D-ribose 1-diphosphate (R01271, EC 2.4.2.12). Catalysed by nicotinamide phosphoribosyltransferase: nampt2 (119772608), nampt1 (119776346).
- Nicotinamide D-ribonucleotide => Nicotinamide-beta-riboside. Nicotinamide D-ribonucleotide + H2O <=> Nicotinamide-beta-riboside + Orthophosphate (R02323, EC 3.1.3.5). Catalysed by 5'-nucleotidase: 119771546, 119771547, nt5c1bb, nt5c2l1, nt5c2a, 119780170, 119785224, nt5c2b, 119789533; 5'-nucleotidase: 119779331.
- Nicotinamide-beta-riboside <=> Nicotinamide. Nicotinamide-beta-riboside + Orthophosphate <=> Nicotinamide + alpha-D-Ribose 1-phosphate (R02294, EC 2.4.2.1). Catalysed by purine-nucleoside phosphorylase: pnp5b, pnp4a, pnp4b, pnp5a, pnp6.
- Nicotinamide-beta-riboside => Nicotinamide D-ribonucleotide. ATP + Nicotinamide-beta-riboside <=> ADP + Nicotinamide D-ribonucleotide (R02324, EC 2.7.1.22). Catalysed by nicotinamide/nicotinate riboside kinase: mibp2, mibp, nmrk2, nmrk1.

Modules complete in this genome:
- NAD biosynthesis, tryptophan => quinolinate => NAD (M00912)
